AGORA2 Klebsiella pneumoniae CHS222: Tyrosine metabolism
Organism: Klebsiella pneumoniae CHS222
15 reactions and 19 genes.
Reactions are grouped by the subsystem they have in other AGORA2 strains.

1. 3-Hydroxyphenylacetate,NADH:oxygen oxidoreductase (3-hydroxylating), EC 1.14.13.3
   3-Hydroxyphenylacetate + H+ + NADH + O2 -> (3,4-dihydroxyphenyl)acetate + H2O + NAD+  (cytoplasm)
   Genes: Klebsiella_pneumoniae_CHS222__.RAST.CDS.3361

2. 3,4-dihydroxyphenylacetate 2,3-dioxygenase, EC 1.13.11.15
   (3,4-dihydroxyphenyl)acetate + O2 -> 5-Carboxymethyl-2-hydroxymuconate semialdehyde + H+  (cytoplasm)
   Genes: Klebsiella_pneumoniae_CHS222__.RAST.CDS.3367

3. 4 carboxy 2 hydroxymuconate 6 semialdehyde dehydrogenase, EC 1.1.1.312
   5-Carboxymethyl-2-hydroxymuconate semialdehyde + H2O + NAD+ -> 5-Carboxymethyl-2-hydroxymuconate + 2 H+ + NADH  (cytoplasm)
   Genes: Klebsiella_pneumoniae_CHS222__.RAST.CDS.3368

4. 5 carboxymethyl 2 hydroxymuconate delta isomerase, EC 5.3.3.10
   5-Carboxymethyl-2-hydroxymuconate <-> 5-Carboxy-2-oxohept-3-enedioate  (cytoplasm)
   Genes: Klebsiella_pneumoniae_CHS222__.RAST.CDS.3366

5. 5 carboxy 2 oxohept 3 enedioate decarboxylation, EC 4.1.1.68
   5-Carboxy-2-oxohept-3-enedioate + H+ -> 2-Hydroxyhepta-2-4-dienedioate + CO2  (cytoplasm)
   Genes: Klebsiella_pneumoniae_CHS222__.RAST.CDS.3370 or Klebsiella_pneumoniae_CHS222__.RAST.CDS.3369

6. 2-hydroxyhepta-2,4-diene-1,7-dioate isomerase, EC 4.1.1.68
   2-Hydroxyhepta-2-4-dienedioate <-> 2-Oxohept-3-ene-1,7-dioate  (cytoplasm)
   Genes: Klebsiella_pneumoniae_CHS222__.RAST.CDS.3369 or Klebsiella_pneumoniae_CHS222__.RAST.CDS.3370

7. 2-oxo-hept-3-ene-1,7-dioate hydratase, EC 4.2.1.-
   2-Oxohept-3-ene-1,7-dioate + H2O -> 2,4-Dihydroxyhept-2-enedioate  (cytoplasm)
   Genes: Klebsiella_pneumoniae_CHS222__.RAST.CDS.3365

8. 2,4-dihydroxyhept-2-ene-1,7-dioic acid aldolase, EC 4.1.2.52
   2,4-Dihydroxyhept-2-enedioate -> Pyruvate + Succinic semialdehyde  (cytoplasm)
   Genes: Klebsiella_pneumoniae_CHS222__.RAST.CDS.3364

9. 4-hydroxyphenylacetate,nadh[c]:oxygen oxidoreductase (3-hydroxylating), EC 1.14.13.3
   4-hydroxyphenylacetate + H+ + NADH + O2 -> (3,4-dihydroxyphenyl)acetate + H2O + NAD+  (cytoplasm)
   Genes: Klebsiella_pneumoniae_CHS222__.RAST.CDS.3361

10. Methylamine:(acceptor) oxidoreductase (deaminating)
   Oxidized ferredoxin + H2O + methylammonium -> formaldehyde + Reduced ferredoxin + Ammonium  (cytoplasm)

11. prephenate dehydrogenase, EC 1.3.1.12
   NAD+ + Prephenate -> 3-(4-hydroxyphenyl)pyruvate + CO2 + NADH  (cytoplasm)
   Genes: Klebsiella_pneumoniae_CHS222__.RAST.CDS.1399

12. 4-Hydroxyphenylpyruvate:Oxygen Oxidoreductase, EC 1.13.11.27
   3-(4-hydroxyphenyl)pyruvate + O2 -> CO2 + homogentisate  (cytoplasm)
   Genes: Klebsiella_pneumoniae_CHS222__.RAST.CDS.385

13. Tyrosine Transaminase, EC 2.6.1.1, 2.6.1.5, 2.6.1.57, 2.6.1.9
   2-Oxoglutarate + L-tyrosine <-> 3-(4-hydroxyphenyl)pyruvate + L-glutamate  (cytoplasm)
   Genes: Klebsiella_pneumoniae_CHS222__.RAST.CDS.4134 or Klebsiella_pneumoniae_CHS222__.RAST.CDS.5086 or Klebsiella_pneumoniae_CHS222__.RAST.CDS.4135 or Klebsiella_pneumoniae_CHS222__.RAST.CDS.4570 or Klebsiella_pneumoniae_CHS222__.RAST.CDS.3909 or Klebsiella_pneumoniae_CHS222__.RAST.CDS.5090 or Klebsiella_pneumoniae_CHS222__.RAST.CDS.3012 or (unknown gene and Klebsiella_pneumoniae_CHS222__.RAST.CDS.887)

14. PrephenateNADP+ oxidoreductase(decarboxylating), EC 1.3.1.13
   NADP+ + Prephenate -> 3-(4-hydroxyphenyl)pyruvate + CO2 + NADPH  (cytoplasm)
   Genes: Klebsiella_pneumoniae_CHS222__.RAST.CDS.1399

15. Tyramine:Oxygen Oxidoreductase (Deaminating) (Flavin-Containing) (Cytosol), EC 1.4.3.21, 1.4.3.4, 1.4.9.2, 1.4.99.4
   H2O + O2 + Tyramine -> (4-hydroxyphenyl)acetaldehyde + Hydrogen peroxide + Ammonium  (cytoplasm)
   Genes: Klebsiella_pneumoniae_CHS222__.RAST.CDS.5116

Genes: Klebsiella_pneumoniae_CHS222__.RAST.CDS.385, Klebsiella_pneumoniae_CHS222__.RAST.CDS.3361, Klebsiella_pneumoniae_CHS222__.RAST.CDS.3368, Klebsiella_pneumoniae_CHS222__.RAST.CDS.3370, Klebsiella_pneumoniae_CHS222__.RAST.CDS.3369, Klebsiella_pneumoniae_CHS222__.RAST.CDS.3366, Klebsiella_pneumoniae_CHS222__.RAST.CDS.3364, Klebsiella_pneumoniae_CHS222__.RAST.CDS.3367, Klebsiella_pneumoniae_CHS222__.RAST.CDS.3365, Klebsiella_pneumoniae_CHS222__.RAST.CDS.1399, Klebsiella_pneumoniae_CHS222__.RAST.CDS.5116, Klebsiella_pneumoniae_CHS222__.RAST.CDS.4134, Klebsiella_pneumoniae_CHS222__.RAST.CDS.5086, Klebsiella_pneumoniae_CHS222__.RAST.CDS.4135, Klebsiella_pneumoniae_CHS222__.RAST.CDS.4570, Klebsiella_pneumoniae_CHS222__.RAST.CDS.3909, Klebsiella_pneumoniae_CHS222__.RAST.CDS.5090, Klebsiella_pneumoniae_CHS222__.RAST.CDS.3012, Klebsiella_pneumoniae_CHS222__.RAST.CDS.887